A KEGG organism pathway
Organism: Sciurus carolinensis (gray squirrel) (Eukaryotes > Animals > Mammals > Rodents)
Projected from a reference pathway through KEGG orthologs, so not all of it need apply to this organism.

Interactions and regulation (reference wiring, genes placed by orthology)
Key: -> activation, -| inhibition, => induced expression, =| repressed expression, --- binding, -+- dissociation, ..> indirect effect, -/- lost interaction, ... state change.
Cd80/Cd86 -> Cd28; Ctla4
Vegfa -> Flt1
Angpt1 --- Tek
Itgal/Itgb2 --- Icam1
Tlr2/Tlr4 -> Fam228a/Jun/Fos (indirect effect)
Tnfsf11 -> Tnfrsf11a

Genes
Ctsl (124964589): procathepsin L-like [K01365; EC 3.4.22.15]
124965590: procathepsin L-like [K01365; EC 3.4.22.15]
124965742: procathepsin L-like [K01365; EC 3.4.22.15]
Ctsk (124977877): cathepsin K [K01371; EC 3.4.22.38]
Mmp1 (124959000): LOW QUALITY PROTEIN: interstitial collagenase-like [K01388; EC 3.4.24.7]
124958931: stromelysin-1-like [K01394; EC 3.4.24.17]
Atp6v1h (124958379): V-type proton ATPase subunit H isoform X1 [K02144]
Atp6v1a (124993037): V-type proton ATPase catalytic subunit A [K02145; EC 7.1.2.2]
Atp6v0d1 (124967243): V-type proton ATPase subunit d 1 [K02146]
Atp6v0d2 (124990674): V-type proton ATPase subunit d 2 [K02146]
Atp6v1b1 (124962679): V-type proton ATPase subunit B, kidney isoform [K02147]
124980311: LOW QUALITY PROTEIN: V-type proton ATPase subunit B, brain isoform-like [K02147]
Atp6v1b2 (124983636): V-type proton ATPase subunit B, brain isoform [K02147]
Atp6v1c1 (124958849): V-type proton ATPase subunit C 1 [K02148]
Atp6v1c2 (124963712): V-type proton ATPase subunit C 2 isoform X1 [K02148]
Atp6v1d (124975913): V-type proton ATPase subunit D [K02149]
Atp6v1e2 (124962698): V-type proton ATPase subunit E 2-like [K02150]
Atp6v1e1 (124982547): V-type proton ATPase subunit E 1 [K02150]
124983491: V-type proton ATPase subunit F [K02151]
Atp6v1f (124990678): V-type proton ATPase subunit F [K02151]
Atp6v1g3 (124962337): V-type proton ATPase subunit G 3 [K02152]
Atp6v1g1 (124963955): V-type proton ATPase subunit G 1 [K02152]
124966755: V-type proton ATPase subunit G 1-like [K02152]
124987587: V-type proton ATPase subunit G 2-like isoform X1 [K02152]
Atp6v1g2 (124988117): V-type proton ATPase subunit G 2 [K02152]
124995009: V-type proton ATPase subunit G 1-like [K02152]
Atp6v0e1 (124987519): V-type proton ATPase subunit e 1 [K02153]
Atp6v0e2 (124991939): V-type proton ATPase subunit e 2 [K02153]
Tcirg1 (124958896): V-type proton ATPase 116 kDa subunit a 3-like isoform X1 [K02154]
Atp6v0a1 (124979733): V-type proton ATPase 116 kDa subunit a 1 isoform X1 [K02154]
Atp6v0a2 (124990219): V-type proton ATPase 116 kDa subunit a 2 isoform X1 [K02154]
Atp6v0a4 (124990720): V-type proton ATPase 116 kDa subunit a 4 isoform X1 [K02154]
Atp6v0c (124970409): V-type proton ATPase 16 kDa proteolipid subunit c [K02155]
124970482: V-type proton ATPase 16 kDa proteolipid subunit c-like [K02155]
Tnf (124988890): tumor necrosis factor superfamily, member 2 [K03156]
Ltb (124989772): lymphotoxin beta (TNF superfamily, member 3) [K03157]
Atp6v0b (124990881): V-type proton ATPase 21 kDa proteolipid subunit c'' isoform X1 [K03661]
Atp6ap1 (124971871): V-type proton ATPase subunit S1 [K03662]
Fos (124977967): protein c-Fos [K04379]
Il1a (124963656): interleukin 1 alpha [K04383]
Fam228a (124963740): transcription factor AP-1 [K04448]
Jun (124991717): transcription factor AP-1 [K04448]
Ifng (124983352): interferon gamma [K04687]
Flt1 (124985904): vascular endothelial growth factor receptor 1 isoform X1 [K05096; EC 2.7.10.1]
Tek (124964747): angiopoietin-1 receptor isoform X1 [K05121; EC 2.7.10.1]
Tnfrsf11a (124965666): tumor necrosis factor receptor superfamily member 11A-like isoform X1 [K05147]
Pth (124958165): parathyroid hormone [K05261]
Il6 (124990183): interleukin 6 [K05405]
124980480: C-C motif chemokine 3 [K05408]
124980670: C-C motif chemokine 3 [K05408]
Cd80 (124992324): CD80 antigen [K05412]
Cd86 (124992309): T-lymphocyte activation antigen CD86-like isoform X1 [K05413]
Il11 (124966933): interleukin 11 [K05417]
Il23a (124982636): interleukin 23 subunit alpha [K05426]
Csf2 (124987664): granulocyte-macrophage colony-stimulating factor [K05427]
Il15 (124994014): interleukin 15 [K05433]
Vegfa (124988567): vascular endothelial growth factor A [K05448]
Csf1 (124969224): macrophage colony-stimulating factor 1 [K05453]
Angpt1 (124964588): angiopoietin 1 [K05465]
Tnfsf11 (124985349): tumor necrosis factor ligand superfamily member 11 [K05473]
Tnfsf13 (124979911): tumor necrosis factor ligand superfamily member 13 [K05475]
Tnfsf13b (124985027): tumor necrosis factor ligand superfamily member 13B [K05476]
Il18 (124959757): interleukin 18 [K05482]
Il17a (124988033): interleukin 17A [K05489]
124994036: C-X-C motif chemokine 1/2/3 [K05505]
124994608: C-X-C motif chemokine 1/2/3 [K05505]
124994642: C-X-C motif chemokine 5/6 [K05506]
Itgal (124970604): integrin alpha-L-like isoform X1 [K05718]
Itgb2 (124992608): integrin beta-2 [K06464]
Cd28 (124980653): CD28 antigen [K06470]
Icam1 (124968554): intercellular adhesion molecule 1-like isoform X1 [K06490]
Ctla4 (124980652): cytotoxic T-lymphocyte-associated protein 4 [K06538]
124988626: HLA class II histocompatibility antigen, DRB1 beta chain-like [K06752]
124988659: mamu class II histocompatibility antigen, DR alpha chain-like [K06752]
124988700: HLA class II histocompatibility antigen, DO alpha chain-like [K06752]
124988738: HLA class II histocompatibility antigen, DP alpha 1 chain-like [K06752]
124988813: HLA class II histocompatibility antigen, DQ beta 1 chain-like [K06752]
124988856: HLA class II histocompatibility antigen, DM beta chain-like [K06752]
124988891: HLA class II histocompatibility antigen, DM alpha chain [K06752]
124988896: HLA class II histocompatibility antigen, DO beta chain-like [K06752]
124988919: HLA class II histocompatibility antigen, DQ alpha 2 chain-like [K06752]
124988998: HLA class II histocompatibility antigen, DQ alpha 1 chain-like [K06752]
124989317: HLA class II histocompatibility antigen, DP beta 1 chain-like [K06752]
124989318: HLA class II histocompatibility antigen, DQ beta 1 chain-like [K06752]
124989319: HLA class II histocompatibility antigen, DRB1 beta chain-like [K06752]
124974743: uncharacterized protein LOC124974743 [K06856]
124994380: interleukin 8 [K10030]
Cxcl8 (124994632): interleukin 8 [K10030]
Tlr2 (124994917): toll-like receptor 2 [K10159]
Tlr4 (124964909): toll-like receptor 4 [K10160]
Ccl5 (124980286): C-C motif chemokine 5 [K12499]
Tgfb1 (124967085): transforming growth factor beta-1 proprotein isoform X1 [K13375]
Tgfb2 (124962328): transforming growth factor beta-2 [K13376]
Tgfb3 (124977343): transforming growth factor beta-3 [K13377]
Acp5 (124969297): tartrate-resistant acid phosphatase type 5 [K14379; EC 3.1.3.2]
124980085: C-C motif chemokine 2 [K14624]
124980086: C-C motif chemokine 2 [K14624]
Ccl20 (124980663): C-C motif chemokine 20 [K14625]

Name of this pathway: Rheumatoid arthritis - Sciurus carolinensis (gray squirrel)
KEGG pathway ncar05323
Class: Human Diseases > Immune disease
